L-cysteine biosynthesis in Pelagimonas varians

Class: Amino-acid biosynthesis. Proteins placed by automatic annotation (unreviewed entries).

Sub-pathway: L-cysteine from L-serine
Step 1 of 2: serine O-acetyltransferase (EC 2.3.1.30). Genes: cysE_1 (PEV8663_00224, A0A238JRU2)
  L-serine + acetyl-CoA = O-acetyl-L-serine + CoA [RHEA:24560]
